MapMan bin: RNA processing > organelle machinery > post-transcriptional gene expression regulation > plastidial mRNA processing factor (DG1)
Species: Zostera marina
Database: MapMan bin assignment (PLAZA 5.0)
Identifier: 16.11.5.11
Parent bin: RNA processing > organelle machinery > post-transcriptional gene expression regulation

Genes assigned to this bin (1):
- Zosma06g10890
